Organism: Pelosinus propionicus DSM 13327. Proteins placed by automatic annotation (unreviewed entries).

Sub-pathway: dimethylallyl diphosphate from (2E)-4-hydroxy-3-methylbutenyl diphosphate
Step 1 of 1: 4-hydroxy-3-methylbut-2-enyl diphosphate reductase (EC 1.17.7.4). Genes: ispH (SAMN04490355_10038, A0A1I4H8W9)
  isopentenyl diphosphate + 2 oxidized [2Fe-2S]-[ferredoxin] + H2O = (2E)-4-hydroxy-3-methylbut-2-enyl diphosphate + 2 reduced [2Fe-2S]-[ferredoxin] + 2 H(+) [RHEA:24488]
  dimethylallyl diphosphate + 2 oxidized [2Fe-2S]-[ferredoxin] + H2O = (2E)-4-hydroxy-3-methylbut-2-enyl diphosphate + 2 reduced [2Fe-2S]-[ferredoxin] + 2 H(+) [RHEA:24825]

Pathway: dimethylallyl diphosphate biosynthesis (isoprenoid biosynthesis) in Pelosinus propionicus DSM 13327.
